Selenocompound metabolism - Homarus americanus (American lobster)
KEGG pathway hame00450
Organism: Homarus americanus (American lobster) (Eukaryotes > Animals > other Arthropods > Crustaceans)
Derived from the reference map by orthology, which does not show that the pathway is active here.
Class: Metabolism > Metabolism of other amino acids

## Reactions
- L-Selenocysteine => L-Alanine + Hydrogen selenide. L-Selenocysteine + Reduced acceptor <=> Hydrogen selenide + L-Alanine + Acceptor (R03599, EC 4.4.1.16). Catalysed by selenocysteine lyase: 121878305.
- Hydrogen selenide => Selenophosphoric acid. ATP + Hydrogen selenide + H2O <=> AMP + Selenophosphoric acid + Orthophosphate (R03595, EC 2.7.9.3). Catalysed by selenide, water dikinase: Sps1 (121857638).
- O-Phosphoseryl-tRNA(Sec) + Selenophosphoric acid => L-Selenocysteinyl-tRNA(Sec). O-Phosphoseryl-tRNA(Sec) + Selenophosphoric acid + H2O <=> L-Selenocysteinyl-tRNA(Sec) + 2 Orthophosphate (R08224, EC 2.9.1.2). Catalysed by O-phospho-L-seryl-tRNASec:L-selenocysteinyl-tRNA synthase: 121857509.
- Selenate => Adenylyl selenate. ATP + Selenate <=> Diphosphate + Adenylyl selenate (R04929, EC 2.7.7.4). Catalysed by 3'-phosphoadenosine 5'-phosphosulfate synthase: Papss (121876779).
- Se-Methyl-L-selenocysteine => Methaneselenol. Se-Methyl-L-selenocysteine + H2O <=> Pyruvate + Ammonia + Methaneselenol (R09366, EC 4.4.1.1, 4.4.1.13). Catalysed by kynurenine---oxoglutarate transaminase / cysteine-S-conjugate beta-lyase / glutamine---phenylpyruvate transaminase: Kyat (121880393); cystathionine gamma-lyase: Cth (121864186).
- Se-Methyl-L-selenocysteine => Methylselenopyruvate. Se-Methyl-L-selenocysteine + 4-Methylthio-2-oxobutanoic acid <=> Methylselenopyruvate + L-Methionine (R09373, EC 2.6.1.-). Catalysed by kynurenine---oxoglutarate transaminase / cysteine-S-conjugate beta-lyase / glutamine---phenylpyruvate transaminase: Kyat.
- L-Selenocystathionine => Selenohomocysteine. L-Selenocystathionine + H2O <=> Selenohomocysteine + Ammonia + Pyruvate (R04941, EC 4.4.1.13). Catalysed by kynurenine---oxoglutarate transaminase / cysteine-S-conjugate beta-lyase / glutamine---phenylpyruvate transaminase: Kyat.
- Selenohomocysteine => L-Selenomethionine. Selenohomocysteine + 5-Methyltetrahydropteroyltri-L-glutamate <=> L-Selenomethionine + Tetrahydropteroyltri-L-glutamate (R09365, EC 2.1.1.13). Catalysed by 5-methyltetrahydrofolate--homocysteine methyltransferase: 121863622.
- L-Selenomethionine => Methaneselenol. L-Selenomethionine + H2O <=> Methaneselenol + Ammonia + 2-Oxobutanoate (R04770, EC 4.4.1.1). Catalysed by cystathionine gamma-lyase: Cth.
- L-Selenomethionine => Selenomethionyl-tRNA(Met). ATP + L-Selenomethionine + tRNA(Met) <=> AMP + Diphosphate + Selenomethionyl-tRNA(Met) (R04773, EC 6.1.1.10). Catalysed by methionyl-tRNA synthetase: MetRS-m (121856218), MetRS (121878861).
- Selenite => Hydrogen selenide. Hydrogen selenide + 3 NADP+ + 3 H2O <=> Selenite + 3 NADPH + 5 H+ (R03596, EC 1.8.1.9). Catalysed by thioredoxin reductase (NADPH): 121876740.
- L-Seryl-tRNA(Sec) => O-Phosphoseryl-tRNA(Sec). L-Seryl-tRNA(Sec) + ATP <=> O-Phosphoseryl-tRNA(Sec) + ADP (R08223, EC 2.7.1.164). Catalysed by O-phosphoseryl-tRNA(Sec) kinase: Pstk (121861227).
- Methylselenic acid => Methaneselenol. 2 NADPH + 2 H+ + Methylselenic acid <=> 2 NADP+ + 2 H2O + Methaneselenol (R09372, EC 1.8.1.9). Catalysed by thioredoxin reductase (NADPH): 121876740.
